Organism: Leptospira wolbachii serovar Codice str. CDC. Proteins placed by automatic annotation (unreviewed entries).

Sub-pathway: L-threonine from L-aspartate
Step 1 of 5: aspartate kinase (EC 2.7.2.4). Genes: LEP1GSC195_3119 (R9A3W0)
  L-aspartate + ATP = 4-phospho-L-aspartate + ADP [RHEA:23776]
Step 3 of 5: homoserine dehydrogenase (EC 1.1.1.3). Genes: LEP1GSC195_3243 (R9A2J9)
  L-homoserine + NADP(+) = L-aspartate 4-semialdehyde + NADPH + H(+) [RHEA:15761]
Step 4 of 5: homoserine kinase (EC 2.7.1.39). Genes: thrB (LEP1GSC195_2164, R9A0P2)
  L-homoserine + ATP = O-phospho-L-homoserine + ADP + H(+) [RHEA:13985]

Not placed at a step:
Other members. Genes: asd (LEP1GSC195_0720, R8ZYD7)

Pathway: L-threonine biosynthesis (amino-acid biosynthesis) in Leptospira wolbachii serovar Codice str. CDC.
